Organism: Jiangella ureilytica. Proteins placed by automatic annotation (unreviewed entries).

Sub-pathway: malonate and urea from uracil
Step 2 of 3: barbiturase (EC 3.5.2.1). Genes: E1212_19735 (A0A4R4RI37)
  barbiturate + H2O = 3-oxo-3-ureidopropanoate [RHEA:18653]

Pathway: uracil degradation via oxidative pathway (pyrimidine metabolism) in Jiangella ureilytica.
